# Csa12g003630 targets

Organism: Camelina sativa
Source: PlantRegMap
Method: promoter motif matches that lie in conserved elements or pass the FunTFBS conservation filter

Targets with a functional binding site (FunTFBS) (41):
Csa01g036630 Csa02g061440 Csa03g021180 Csa04g036860 Csa04g039430 Csa05g002450 Csa05g015970 Csa05g091350 Csa06g040480 Csa06g050340 Csa07g040280 Csa07g040290 Csa08g005170 Csa08g006520 Csa08g060630 Csa09g077680 Csa11g005070 Csa11g006920 Csa11g053800 Csa11g059020 Csa11g059030 Csa11g072130 Csa11g086050 Csa12g004760 Csa13g003960
Csa15g003800 Csa15g076300 Csa16g035840 Csa16g041970 Csa16g045110 Csa16g045120 Csa17g010640 Csa17g023120 Csa17g048770 Csa17g092210 Csa19g027500 Csa19g031260 Csa19g038020 Csa20g005050 Csa20g021030 Csa20g066680
